One subsystem of EMBL GEMs Leptothrix cholodnii SP 6, a genome-scale metabolic model of Leptothrix cholodnii SP 6: 3 reactions and 2 genes.
The model file names no subsystems; reactions are grouped by the subsystem or pathway that their identifiers have in BiGG, VMH, KEGG or MetaCyc, so a group may be only a fragment of its pathway.

1. HPA permease
   H+ [periplasm] + 3 Hydroxyphenylacetic acid [periplasm] → H+ [cytosol] + 3 Hydroxyphenylacetic acid [cytosol]
   Genes: WP_043704835.1

2. HPA monooxygenase, EC 1.14.14.9
   H+ + NADH + O2 + 3 Hydroxyphenylacetic acid → H2O + NAD+ + 3-4-Dihydroxyphenylacetate  (cytosol)

3. Phenylacetic acid transport via outer membrane porin
   Phenylacetic acid [extracellular space] ⇌ Phenylacetic acid [periplasm]
   Genes: WP_012348324.1

Subsystem: Aromatic Acid Breakdown